EMBL GEMs Caldanaerovirga acetigignens DSM 18802: Valine, leucine, and isoleucine metabolism
Organism: Caldanaerovirga acetigignens DSM 18802
17 reactions and 14 genes.
The model file names no subsystems; reactions are grouped by the subsystem or pathway that their identifiers have in BiGG, VMH, KEGG or MetaCyc, so a group may be only a fragment of its pathway.

reaction | equation | compartment | EC | gene rule | PMID
ACLS: Acetolactate synthase | H+ + 2 Pyruvate -> (S)-2-Acetolactate + CO2 | cytosol | 2.2.1.6 | WP_073257291.1 or (WP_073254709.1 and WP_073257291.1) or (WP_073257291.1 and WP_073257300.1) | -
KARA1: Ketol-acid reductoisomerase (2,3-dihydroxy-3-methylbutanoate) | (R)-2,3-Dihydroxy-3-methylbutanoate + Nicotinamide adenine dinucleotide phosphate <-> (S)-2-Acetolactate + H+ + Nicotinamide adenine dinucleotide phosphate - reduced | cytosol | 1.1.1.86 | WP_073257297.1 | -
DHAD1: Dihydroxy-acid dehydratase (2,3-dihydroxy-3-methylbutanoate) | (R)-2,3-Dihydroxy-3-methylbutanoate -> 3-Methyl-2-oxobutanoate + H2O | cytosol | 4.2.1.9 | WP_073254304.1 or WP_073257307.1 | -
IPPS: 2-isopropylmalate synthase | 3-Methyl-2-oxobutanoate + Acetyl-CoA + H2O -> 3-Carboxy-3-hydroxy-4-methylpentanoate + Coenzyme A + H+ | cytosol | 2.3.3.13 | WP_073255617.1 or WP_073257294.1 | -
IPPMIb: 2-isopropylmalate hydratase | 2-Isopropylmaleate + H2O <-> 3-Carboxy-3-hydroxy-4-methylpentanoate | cytosol | 4.2.1.33 | WP_073255614.1 and WP_073255944.1 | -
VALDHr: Valine dehydrogenase | H2O + Nicotinamide adenine dinucleotide + L-Valine <-> 3-Methyl-2-oxobutanoate + H+ + Nicotinamide adenine dinucleotide - reduced + Ammonium | cytosol | 1.4.1.23, 1.4.1.9 | WP_084098769.1 | -
VALTA: Valine transaminase | 2-Oxoglutarate + L-Valine <-> 3-Methyl-2-oxobutanoate + L-Glutamate | cytosol | 2.6.1.6 | WP_073252976.1 | -
ILETA: Isoleucine transaminase | 2-Oxoglutarate + L-Isoleucine <-> (S)-3-Methyl-2-oxopentanoate + L-Glutamate | cytosol | 2.6.1.42 | WP_073252976.1 | -
LEUTA: Leucine transaminase | 2-Oxoglutarate + L-Leucine <-> 4-Methyl-2-oxopentanoate + L-Glutamate | cytosol | 2.6.1.67 | WP_073252976.1 | -
LLEUDr: L leucine dehydrogenase | H2O + L-Leucine + Nicotinamide adenine dinucleotide <-> 4-Methyl-2-oxopentanoate + H+ + Nicotinamide adenine dinucleotide - reduced + Ammonium | cytosol | 1.4.1.9 | WP_084098769.1 | -
IPMD: 3-isopropylmalate dehydrogenase | 3-Carboxy-2-hydroxy-4-methylpentanoate + Nicotinamide adenine dinucleotide -> 3-Carboxy-4-methyl-2-oxopentanoate + H+ + Nicotinamide adenine dinucleotide - reduced | cytosol | 1.1.1.85 | WP_073255611.1 | -
OMCDC: 2-Oxo-4-methyl-3-carboxypentanoate decarboxylation | 3-Carboxy-4-methyl-2-oxopentanoate + H+ -> 4-Methyl-2-oxopentanoate + CO2 | cytosol | 1.1.1.85 | none (spontaneous) | -
IPPMIa: 3-isopropylmalate dehydratase | 3-Carboxy-2-hydroxy-4-methylpentanoate <-> 2-Isopropylmaleate + H2O | cytosol | 4.2.1.33 | WP_073255614.1 and WP_073255944.1 | -
THRD_L: L-threonine deaminase | L-Threonine -> 2-Oxobutanoate + Ammonium | cytosol | 4.3.1.19 | WP_073254523.1 | -
ACHBS: 2-aceto-2-hydroxybutanoate synthase | 2-Oxobutanoate + H+ + Pyruvate -> (S)-2-Aceto-2-hydroxybutanoate + CO2 | cytosol | 2.2.1.6 | (WP_073254709.1 and WP_073257291.1) or (WP_073257291.1 and WP_073257300.1) | -
KARA2: Ketol-acid reductoisomerase (2-Acetolactate) | (S)-2-Aceto-2-hydroxybutanoate + H+ + Nicotinamide adenine dinucleotide phosphate - reduced <-> (R)-2,3-Dihydroxy-3-methylpentanoate + Nicotinamide adenine dinucleotide phosphate | cytosol | 1.1.1.86 | WP_073257297.1 | -
DHAD2: Dihydroxy-acid dehydratase (2,3-dihydroxy-3-methylpentanoate) | (R)-2,3-Dihydroxy-3-methylpentanoate -> (S)-3-Methyl-2-oxopentanoate + H2O | cytosol | 4.2.1.9 | WP_073254304.1 or WP_073257307.1 | -